# Monobactam biosynthesis - Caulobacter mirabilis
KEGG pathway cmb00261
Organism: Caulobacter mirabilis (Prokaryotes > Bacteria > Alphaproteobacteria > Caulobacter)
Projected from a reference pathway through KEGG orthologs, so not all of it need apply to this organism.
Class: Metabolism > Biosynthesis of other secondary metabolites

## Reactions
  L-Aspartate => 4-Phospho-L-aspartate. ATP + L-Aspartate <=> ADP + 4-Phospho-L-aspartate (R00480, EC 2.7.2.4). Catalysed by aspartate kinase: CSW64_03850.
  Sulfate => Adenylyl sulfate. ATP + Sulfate <=> Diphosphate + Adenylyl sulfate (R00529, EC 2.7.7.4). Catalysed by bifunctional enzyme CysN/CysC: CSW64_01355; sulfate adenylyltransferase subunit 2: CSW64_01360.
  Pyruvate + L-Aspartate 4-semialdehyde => (2S,4S)-4-Hydroxy-2,3,4,5-tetrahydrodipicolinate. L-Aspartate 4-semialdehyde + Pyruvate <=> (2S,4S)-4-Hydroxy-2,3,4,5-tetrahydrodipicolinate + H2O (R10147, EC 4.3.3.7). Catalysed by 4-hydroxy-tetrahydrodipicolinate synthase: CSW64_10755, CSW64_10035.
  (2S,4S)-4-Hydroxy-2,3,4,5-tetrahydrodipicolinate => 2,3,4,5-Tetrahydrodipicolinate. 2,3,4,5-Tetrahydrodipicolinate + NAD+ + H2O <=> (2S,4S)-4-Hydroxy-2,3,4,5-tetrahydrodipicolinate + NADH + H+ (R04198, EC 1.17.1.8). Catalysed by 4-hydroxy-tetrahydrodipicolinate reductase: CSW64_00375.
  (2S,4S)-4-Hydroxy-2,3,4,5-tetrahydrodipicolinate => 2,3,4,5-Tetrahydrodipicolinate. 2,3,4,5-Tetrahydrodipicolinate + NADP+ + H2O <=> (2S,4S)-4-Hydroxy-2,3,4,5-tetrahydrodipicolinate + NADPH + H+ (R04199, EC 1.17.1.8). Catalysed by 4-hydroxy-tetrahydrodipicolinate reductase: CSW64_00375.

## Other genes on the map
  CSW64_06065: aspartate-semialdehyde dehydrogenase [K00133; EC 1.2.1.11]
  CSW64_19545: aspartate-semialdehyde dehydrogenase [K00133; EC 1.2.1.11]
